S-adenosyl-L-methionine biosynthesis in Dendrothele bispora CBS 962.96

Class: Amino-acid biosynthesis. Proteins placed by automatic annotation (unreviewed entries).

Sub-pathway: S-adenosyl-L-methionine from L-methionine
Step 1 of 1: methionine adenosyltransferase (EC 2.5.1.6). Genes: K435DRAFT_734409 (A0A4S8L4C4)
  L-methionine + ATP + H2O = S-adenosyl-L-methionine + phosphate + diphosphate [RHEA:21080]

Not placed at a step:
Other members. Genes: K435DRAFT_780104 (A0A4V4HEZ4)
